Energy Metabolism in Candidimonas bauzanensis CGMCC 1 10190
Subsystem of EMBL GEMs Candidimonas bauzanensis CGMCC 1 10190, a genome-scale metabolic model of Candidimonas bauzanensis CGMCC 1 10190. It holds 6 reactions and 4 genes.
The model file names no subsystems; reactions are grouped by the subsystem or pathway that their identifiers have in BiGG, VMH, KEGG or MetaCyc, so a group may be only a fragment of its pathway.

reaction | equation | compartment | EC | gene rule | PMID
Quinon:iron(III) oxidoreductase | 2 Fe3+ [extracellular space] + Ubiquinol [cytosol] => 2 Fe2+ [extracellular space] + 2 H+ [extracellular space] + Ubiquinone [cytosol] | several | - | - | -
NAD:FAD oxidoreductase | FADH2 + 2 NAD+ + Ferredoxin (reduced form 4:2) <=> FAD + 2 NADH + Ferredoxin (oxidized form 4:2) | cytosol | - | WP_073102012.1 and WP_084135759.1 | -
NADH dehydrogenase | 3 H+ [cytosol] + NADH [cytosol] + Ubiquinone [cytosol] => NAD+ [cytosol] + 2 H+ [extracellular space] + Ubiquinol [cytosol] | several | - | WP_073105953.1 | -
Cytochrome-c oxidase (2 protons translocated) periplasm | 4 H+ [cytosol] + 0.5 O2 [cytosol] + 2 Ferrocytochrome C [cytosol] => H2O [cytosol] + 2 H+ [periplasm] + 2 Ferricytochrome c [cytosol] | several | 1.9.3.1 | - | -
Cytochrome b Cytochrome c electron transfer | Ferrocytochrome c C42H53FeN8O6S2 + Ferricytochrome c <=> Ferricytochrome b + Ferrocytochrome C | cytosol | - | WP_084135754.1 | -
Cytochrome b Menaquinone oxidoreductase | Menaquinol 8 [cytosol] + 2 Ferricytochrome b [cytosol] => Menaquinone 8 [cytosol] + 2 H+ [periplasm] + 2 Ferrocytochrome c C42H53FeN8O6S2 [cytosol] | several | - | - | -

Genes: WP_084135754.1, WP_073102012.1, WP_084135759.1, WP_073105953.1